Organism: Methylobacterium aquaticum. Proteins placed by automatic annotation (unreviewed entries).

Member: UDP-glucose 4-epimerase (EC 5.1.3.2). Genes: galE (Maq22A_c19555, A0A0C6FNW0), VP06_20235 (A0A0J6UXK6)
  UDP-alpha-D-glucose = UDP-alpha-D-galactose [RHEA:22168]

Pathway: galactose metabolism (carbohydrate metabolism) in Methylobacterium aquaticum.
